# Streptomycin biosynthesis - Kaistella flava (ex Peng et al. 2021)
KEGG pathway kfa00521
Organism: Kaistella flava (ex Peng et al. 2021) (Prokaryotes > Bacteria > Bacteroidota > Kaistella)
Projected from a reference pathway through KEGG orthologs, so not all of it need apply to this organism.
Only part of this genome's gene assignments is listed here.
Class: Metabolism > Biosynthesis of other secondary metabolites

[dTDP-L-Rha biosynthesis, Glc-1P => dTDP-L-Rha (module M00793, complete in this genome)]
1. D-Glucose 1-phosphate => dTDP-glucose. dTTP + D-Glucose 1-phosphate <=> Diphosphate + dTDP-glucose (R02328, EC 2.7.7.24). Catalysed by glucose-1-phosphate thymidylyltransferase: rfbA (Q73A0000_09310), Q73A0000_13845.
2. dTDP-glucose => dTDP-4-oxo-6-deoxy-D-glucose. dTDP-glucose <=> dTDP-4-oxo-6-deoxy-D-glucose + H2O (R06513, EC 4.2.1.46). Catalysed by dTDP-glucose 4,6-dehydratase: rfbB (Q73A0000_09315).
3. dTDP-4-oxo-6-deoxy-D-glucose <=> dTDP-4-dehydro-beta-L-rhamnose (R06514, EC 5.1.3.13). Catalysed by dTDP-4-dehydrorhamnose 3,5-epimerase: rfbC (Q73A0000_09320).
4. dTDP-4-dehydro-beta-L-rhamnose => dTDP-L-rhamnose. dTDP-L-rhamnose + NADP+ <=> dTDP-4-dehydro-beta-L-rhamnose + NADPH + H+ (R02777, EC 1.1.1.133). Catalysed by dTDP-4-dehydrorhamnose reductase: rfbD (Q73A0000_13740).

[Further reactions]
  D-Glucose 1-phosphate <=> D-Glucose 6-phosphate (R08639, EC 5.4.2.2). Catalysed by phosphoglucomutase: Q73A0000_02755.
  D-Glucose => D-Glucose 6-phosphate. ATP + D-Glucose <=> ADP + D-Glucose 6-phosphate (R00299, EC 2.7.1.2). Catalysed by glucokinase: Q73A0000_02505, glk (Q73A0000_16530); glucokinase: Q73A0000_12810.

[Modules complete in this genome]
  dTDP-L-Rha biosynthesis, Glc-1P => dTDP-L-Rha (M00793)
